5-phospho-alpha-D-ribose 1-diphosphate biosynthesis in Allomeiothermus silvanus DSM 9946

Class: Metabolic intermediate biosynthesis. Proteins placed by automatic annotation (unreviewed entries).

Member: phosphopentomutase (EC 5.4.2.7). Genes: deoB (Mesil_0150, D7BGU1)
  2-deoxy-alpha-D-ribose 1-phosphate = 2-deoxy-D-ribose 5-phosphate [RHEA:27658]
  alpha-D-ribose 1-phosphate = D-ribose 5-phosphate [RHEA:18793]
